Acetyl-CoA biosynthesis in Ligilactobacillus araffinosus DSM 20653

Class: Metabolic intermediate biosynthesis. Proteins placed by automatic annotation (unreviewed entries).

Sub-pathway: acetyl-CoA from acetate
Step 1 of 2: acetate kinase (EC 2.7.2.1). Genes: ackA (FC64_GL000280, A0A0R1ZD27), ackA (FC64_GL000171, A0A0R1ZDU3)
  acetate + ATP = acetyl phosphate + ADP [RHEA:11352]
